MapMan bin: Protein biosynthesis > translation initiation > Pre-Initiation Complex (PIC) module > eIF2 Met-tRNA binding factor activity > eIF2-GDP recycling complex (eIF2B) > component eIF2B-beta
Species: Triticum turgidum
Database: MapMan bin assignment (PLAZA 5.0)
Identifier: 17.4.1.2.3.2
Parent bin: Protein biosynthesis > translation initiation > Pre-Initiation Complex (PIC) module > eIF2 Met-tRNA binding factor activity > eIF2-GDP recycling complex (eIF2B)

Genes assigned to this bin (2):
- TRITD1Av1G083170
- TRITD1Bv1G080450
